Organism: Oropetium thomaeum
Source: MapMan bin assignment (PLAZA 5.0)

Genes assigned to this bin (1):
- Ot_Chr6_g01961

MapMan bin: Multi-process regulation > phosphatidylinositol and inositol phosphate system > biosynthesis > inositol phosphate kinase activities > inositol pentakisphosphate kinase (IPK1)
Identifier: 27.5.1.5.1
Parent bin: Multi-process regulation > phosphatidylinositol and inositol phosphate system > biosynthesis > inositol phosphate kinase activities
